Organism: Hordeum vulgare
Source: MapMan bin assignment (PLAZA 5.0)

Genes assigned to this bin (3):
- Horvu_MOREX_3H01G060900
- Horvu_MOREX_3H01G061800
- Horvu_MOREX_4H01G407100

MapMan bin: Phytohormone action > gibberellin > perception and signal transduction > substrate adaptor of SCF ubiquitin ligase (SLY)
Identifier: 11.6.2.3
Parent bin: Phytohormone action > gibberellin > perception and signal transduction
